Selenocysteinyl-tRNA(Sec) biosynthesis in Nitrosomonas aestuarii

Class: Aminoacyl-tRNA biosynthesis. Proteins placed by automatic annotation (unreviewed entries).

Sub-pathway: L-seryl-tRNA(Sec) from L-serine and tRNA(Sec)
Step 1 of 1: serine--tRNA ligase (EC 6.1.1.11). Genes: serS (SAMN05216302_100847, A0A1I4A7Q1)
  tRNA(Ser) + L-serine + ATP = L-seryl-tRNA(Ser) + AMP + diphosphate + H(+) [RHEA:12292]
  tRNA(Sec) + L-serine + ATP = L-seryl-tRNA(Sec) + AMP + diphosphate + H(+) [RHEA:42580]
